Tricarboxylic acid cycle in Novosphingobium sediminis

Class: Carbohydrate metabolism. Proteins placed by automatic annotation (unreviewed entries).

Sub-pathway: isocitrate from oxaloacetate
Step 1 of 2: citrate synthase (unknown stereospecificity) (EC 2.3.3.16); citrate (Si)-synthase (EC 2.3.3.1). Genes: NSE01_25690 (A0A512AM94)
  oxaloacetate + acetyl-CoA + H2O = citrate + CoA + H(+) [RHEA:16845]
Step 2 of 2: aconitate hydratase (EC 4.2.1.3); 2-methylisocitrate dehydratase (EC 4.2.1.99). Genes: NSE01_28380 (A0A512AMT3)
  citrate = D-threo-isocitrate [RHEA:10336]
  (2S,3R)-3-hydroxybutane-1,2,3-tricarboxylate = 2-methyl-cis-aconitate + H2O [RHEA:17941]

Sub-pathway: succinate from succinyl-CoA (ligase route)
Step 1 of 1: succinate--CoA ligase (ADP-forming) (EC 6.2.1.5); succinate--CoA ligase (GDP-forming) (EC 6.2.1.4). Genes: sucD (NSE01_21140, A0A512AKP2)
  succinate + ATP + CoA = succinyl-CoA + ADP + phosphate [RHEA:17661]
  GTP + succinate + CoA = succinyl-CoA + GDP + phosphate [RHEA:22120]
Step 1 of 1: succinate--CoA ligase (ADP-forming) (EC 6.2.1.5); succinate--CoA ligase (GDP-forming) (EC 6.2.1.4); malate--CoA ligase (EC 6.2.1.9). Genes: sucC (NSE01_21130, A0A512AKS5)
  succinate + ATP + CoA = succinyl-CoA + ADP + phosphate [RHEA:17661]
  GTP + succinate + CoA = succinyl-CoA + GDP + phosphate [RHEA:22120]
  (S)-malate + ATP + CoA = (S)-malyl-CoA + ADP + phosphate [RHEA:26193]

Sub-pathway: fumarate from succinate (eukaryal route)
Step 1 of 1: succinate dehydrogenase (EC 1.3.5.1). Genes: NSE01_00820 (A0A512AEW6), sdhB (NSE01_07040, A0A512AGP4)
  a quinone + succinate = fumarate + a quinol [RHEA:40523]

Not placed at a step:
Other members. Genes: NSE01_00810 (A0A512AEX5)
